(R)-mevalonate degradation in Jeotgalibaca dankookensis

Class: Metabolic intermediate metabolism. Proteins placed by automatic annotation (unreviewed entries).

Sub-pathway: (S)-3-hydroxy-3-methylglutaryl-CoA from (R)-mevalonate
Step 1 of 1: hydroxymethylglutaryl-CoA reductase (EC 1.1.1.88). Genes: mvaA (BW727_101330, A0A1S6IQ69)
  (R)-mevalonate + 2 NAD(+) + CoA = (3S)-3-hydroxy-3-methylglutaryl-CoA + 2 NADH + 2 H(+) [RHEA:14833]
